Monobactam biosynthesis - Mycetocola spongiae
KEGG pathway mspo00261
Organism: Mycetocola spongiae (Prokaryotes > Bacteria > Actinomycetota > Mycetocola)
Projected from a reference pathway through KEGG orthologs, so not all of it need apply to this organism.
Class: Metabolism > Biosynthesis of other secondary metabolites

Monobactams are beta-lactam antibiotics containing a monocyclic beta-lactam nucleus, which is structurally different from penicillin and cephalosporin core structures with another fused ring. This diagram shows biosynthesis of nocardicin A, a naturally occurring monobactam, via the pentapeptide formed by condensation of L-4-hydroxyphenylglycine (L-pHPG), L-arginine and L-serine. Other naturally occurring monobactams are also shown but the biosynthetic pathway is not yet fully characterized. Sulfazecin and other 3-aminomonobactamic acid derivatives are derived from serine or threonine, and tabtoxinine-beta-lactam is a phytotoxin. Aztreonam, a synthetic monobactam originally isolated as SQ 26,180 from Chromobacterium violaceum, is the first clinically used monobactam.

## Reactions
L-Aspartate => 4-Phospho-L-aspartate. ATP + L-Aspartate <=> ADP + 4-Phospho-L-aspartate (R00480, EC 2.7.2.4). Catalysed by aspartate kinase: KXZ72_07500.
Pyruvate + L-Aspartate 4-semialdehyde => (2S,4S)-4-Hydroxy-2,3,4,5-tetrahydrodipicolinate. L-Aspartate 4-semialdehyde + Pyruvate <=> (2S,4S)-4-Hydroxy-2,3,4,5-tetrahydrodipicolinate + H2O (R10147, EC 4.3.3.7). Catalysed by 4-hydroxy-tetrahydrodipicolinate synthase: dapA (KXZ72_05015), KXZ72_10430, KXZ72_14005.
(2S,4S)-4-Hydroxy-2,3,4,5-tetrahydrodipicolinate => 2,3,4,5-Tetrahydrodipicolinate. 2,3,4,5-Tetrahydrodipicolinate + NAD+ + H2O <=> (2S,4S)-4-Hydroxy-2,3,4,5-tetrahydrodipicolinate + NADH + H+ (R04198, EC 1.17.1.8). Catalysed by 4-hydroxy-tetrahydrodipicolinate reductase: dapB (KXZ72_05065).
(2S,4S)-4-Hydroxy-2,3,4,5-tetrahydrodipicolinate => 2,3,4,5-Tetrahydrodipicolinate. 2,3,4,5-Tetrahydrodipicolinate + NADP+ + H2O <=> (2S,4S)-4-Hydroxy-2,3,4,5-tetrahydrodipicolinate + NADPH + H+ (R04199, EC 1.17.1.8). Catalysed by 4-hydroxy-tetrahydrodipicolinate reductase: dapB.

## Other genes on the map
KXZ72_07495: aspartate-semialdehyde dehydrogenase [K00133; EC 1.2.1.11]

## Compounds on the reference map, across all species
S-Adenosyl-L-methionine; Pyruvate; L-Aspartate; Sulfate; L-Arginine; L-Serine; L-Tyrosine; L-Threonine; Adenylyl sulfate; L-Aspartate 4-semialdehyde; Isonocardicin A; 3-(4-Hydroxyphenyl)pyruvate; Nocardicin E; Nocardicin A; 4-Phospho-L-aspartate; (S)-4-Hydroxymandelate; 4-Hydroxyphenylglyoxylate; 2,3,4,5-Tetrahydrodipicolinate; N-Acetyl-L-2-amino-6-oxopimelate; L-4-Hydroxyphenylglycine; SQ 26180; Nocardicin C; Isonocardicin C; Nocardicin G; (2S,4S)-4-Hydroxy-2,3,4,5-tetrahydrodipicolinate; C20911; C20912; C20913; C20914; C20915; C20916; Tabtoxin; Tabtoxinine-beta-lactam; Isotabtoxin; Tabtoxinine-delta-lactam; N1-Acetyl-tabtoxinine-beta-lactam; Sulfazecin; MM 42842; 3alpha-Hydroxy-3-aminoacylmonobactamic acid

## Related pathways
Alanine, aspartate and glutamate metabolism; Glycine, serine and threonine metabolism; Lysine biosynthesis; Phenylalanine, tyrosine and tryptophan biosynthesis
